Organism: Lolium perenne
Source: MapMan bin assignment (PLAZA 5.0)

Genes assigned to this bin (1):
- V3.Lp_chr7_0.1G12574

MapMan bin: Lipid metabolism > phytosterol biosynthesis > plant sterol pathway > sterol delta24 reductase
Identifier: 5.5.1.7
Parent bin: Lipid metabolism > phytosterol biosynthesis > plant sterol pathway
